One subsystem of Gut microbiome atlas model msp_0572, a genome-scale metabolic model of Lachnospira sp. 2789STDY5834967 / Clostridiales bacterium KLE1615 & 41 12 two minus (metagenomic species pangenome msp_0572): 3 reactions.
The model file names no subsystems; reactions are grouped by the subsystem or pathway that their identifiers have in BiGG, VMH, KEGG or MetaCyc, so a group may be only a fragment of its pathway.

1. 4-hydroxybenzoate,NADPH:oxygen oxidoreductase (1-hydroxylating,, EC 1.14.13.64
   NADPH + O2 + 2 H+ + 4-Hydroxybenzoate -> H2O + NADP + CO2 + Quinol  (cytosol)

2. Glutaconyl-1-CoA carboxy-lyase, EC 4.1.1.70
   H+ + Glutaconyl-1-CoA -> CO2 + Crotonyl-CoA  (cytosol)

3. rxn03864, EC 1.1.1.-
   NADH + H+ + 2-Oxocyclohexane-1-carbonyl-CoA -> NAD + 2-Hydroxycyclohexane-1-carboxyl-CoA  (cytosol)

Subsystem: Benzoate degradation